Organism: Cenchrus purpureus
Source: MapMan bin assignment (PLAZA 5.0)

Genes assigned to this bin (2):
- GWHGAORA023993
- GWHGAORA061906

MapMan bin: Coenzyme metabolism > molybdenum cofactor biosynthesis > precursor Z biosynthesis > accessory protein (CNX3)
Identifier: 7.1.1.2
Parent bin: Coenzyme metabolism > molybdenum cofactor biosynthesis > precursor Z biosynthesis
